Proline biosynthesis in Aneurinibacillus soli CB4

Genome GCF_002355375.1 (Bacilli); 3 of 4 orthologous groups present.

- ProB, Glutamate 5-kinase (COG0263; EC 2.7.2.11): CB4_RS04400 (WP_096463760.1, 385 aa)
- ProA, Gamma-glutamyl phosphate reductase (COG0014; EC 1.2.1.41): CB4_RS04395 (WP_096463759.1, 415 aa)
- ProC, Pyrroline-5-carboxylate reductase (COG0345; EC 1.5.1.2): CB4_RS04390 (WP_096463758.1, 277 aa), CB4_RS06575 (WP_096464264.1, 278 aa)
Not found in this genome: OCDMu (COG2423)
